# Inositol phosphate metabolism - Afipia carboxidovorans OM4
KEGG pathway oco00562
Organism: Afipia carboxidovorans OM4 (Prokaryotes > Bacteria > Alphaproteobacteria > Afipia)
The steps and any description are KEGG's general ones. This genome's genes are matched to them by orthology.
Class: Metabolism > Carbohydrate metabolism

[Reactions]
1D-myo-Inositol 3-phosphate => myo-Inositol. 1D-myo-Inositol 3-phosphate + H2O <=> myo-Inositol + Orthophosphate (R01187, EC 3.1.3.25). Catalysed by myo-inositol-1(or 4)-monophosphatase: suhB (OCA4_c08000), OCA4_c08590.
Inositol 1-phosphate => myo-Inositol. Inositol 1-phosphate + H2O <=> myo-Inositol + Orthophosphate (R01185, EC 3.1.3.25). Catalysed by myo-inositol-1(or 4)-monophosphatase: suhB, OCA4_c08590.
3-Oxopropanoate => Acetyl-CoA. 3-Oxopropanoate + CoA + NAD+ <=> Acetyl-CoA + CO2 + NADH + H+ (R00705, EC 1.2.1.18, 1.2.1.27). Catalysed by malonate-semialdehyde dehydrogenase (acetylating) / methylmalonate-semialdehyde dehydrogenase: iolA (OCA4_c06320), mmsA (OCA4_c11920).
3-Oxopropanoate => Acetyl-CoA. 3-Oxopropanoate + CoA + NADP+ <=> Acetyl-CoA + CO2 + NADPH + H+ (R00706, EC 1.2.1.18). Catalysed by malonate-semialdehyde dehydrogenase (acetylating) / methylmalonate-semialdehyde dehydrogenase: iolA, mmsA.
Glycerone phosphate => D-Glyceraldehyde 3-phosphate. D-Glyceraldehyde 3-phosphate <=> Glycerone phosphate (R01015, EC 5.3.1.1). Catalysed by triosephosphate isomerase (TIM): tpiA (OCA4_c17320).
myo-Inositol 4-phosphate => myo-Inositol. myo-Inositol 4-phosphate + H2O <=> myo-Inositol + Orthophosphate (R01186, EC 3.1.3.25). Catalysed by myo-inositol-1(or 4)-monophosphatase: suhB, OCA4_c08590.
